A KEGG organism pathway
Organism: Neobacillus cucumis (Prokaryotes > Bacteria > Bacilli > Neobacillus)
The steps and any description are KEGG's general ones. This genome's genes are matched to them by orthology.
Only part of this genome's gene assignments is listed here.

Reaction sequence 1:
Step 1: Acetyl-[acyl-carrier protein] + Malonyl-[acyl-carrier protein] => Acetoacetyl-[acp]. Acetyl-[acyl-carrier protein] + Malonyl-[acyl-carrier protein] <=> Acetoacetyl-[acp] + CO2 + Acyl-carrier protein (R04355, EC 2.3.1.179). Catalysed by 3-oxoacyl-[acyl-carrier-protein] synthase II: fabF (QNK12_06820), fabF (QNK12_30960).
Step 2: Acetoacetyl-[acp] <=> (3R)-3-Hydroxybutanoyl-[acyl-carrier protein]. (3R)-3-Hydroxybutanoyl-[acyl-carrier protein] + NADP+ <=> Acetoacetyl-[acp] + NADPH + H+ (R04533, EC 1.1.1.100). Catalysed by 3-oxoacyl-[acyl-carrier protein] reductase: QNK12_08140, fabG (QNK12_08935), QNK12_09250, fabG (QNK12_10335), QNK12_11745, QNK12_11905, QNK12_13965, QNK12_13970, QNK12_18735, QNK12_18830, QNK12_21225, QNK12_28800.
Step 3: (3R)-3-Hydroxybutanoyl-[acyl-carrier protein] <=> But-2-enoyl-[acyl-carrier protein]. (3R)-3-Hydroxybutanoyl-[acyl-carrier protein] <=> But-2-enoyl-[acyl-carrier protein] + H2O (R04428, EC 4.2.1.59). Catalysed by 3-hydroxyacyl-[acyl-carrier-protein] dehydratase: fabZ (QNK12_29870).
Step 4: But-2-enoyl-[acyl-carrier protein] <=> Butyryl-[acp]. Butyryl-[acp] + NAD+ <=> But-2-enoyl-[acyl-carrier protein] + NADH + H+ (R04429, EC 1.3.1.9). Catalysed by enoyl-[acyl-carrier protein] reductase I: fabI (QNK12_06975); enoyl-[acyl-carrier protein] reductase II: QNK12_10475, QNK12_18810. Alternatively: Butyryl-[acp] + NADP+ <=> But-2-enoyl-[acyl-carrier protein] + NADPH + H+ (R04430, EC 1.3.1.10, 1.3.1.104). Catalysed by enoyl-[acyl-carrier protein] reductase I: fabI; enoyl-[acyl-carrier protein] reductase III: fabL (QNK12_05235).
Step 5: Butyryl-[acp] + Malonyl-[acyl-carrier protein] => 3-Oxohexanoyl-[acp]. Butyryl-[acp] + Malonyl-[acyl-carrier protein] <=> 3-Oxohexanoyl-[acp] + CO2 + Acyl-carrier protein (R04952, EC 2.3.1.179). Catalysed by 3-oxoacyl-[acyl-carrier-protein] synthase II: fabF.
Step 6: 3-Oxohexanoyl-[acp] <=> (3R)-3-Hydroxyhexanoyl-[acyl-carrier protein]. (3R)-3-Hydroxyhexanoyl-[acyl-carrier protein] + NADP+ <=> 3-Oxohexanoyl-[acp] + NADPH + H+ (R04953, EC 1.1.1.100). Catalysed by 3-oxoacyl-[acyl-carrier protein] reductase: QNK12_08140, fabG, QNK12_09250, QNK12_11745, QNK12_11905, QNK12_13965, QNK12_13970, QNK12_18735, QNK12_18830, QNK12_21225, QNK12_28800.
Step 7: (3R)-3-Hydroxyhexanoyl-[acyl-carrier protein] <=> trans-Hex-2-enoyl-[acp]. (3R)-3-Hydroxyhexanoyl-[acyl-carrier protein] <=> trans-Hex-2-enoyl-[acp] + H2O (R04954, EC 4.2.1.59). Catalysed by 3-hydroxyacyl-[acyl-carrier-protein] dehydratase: fabZ.
Step 8: trans-Hex-2-enoyl-[acp] <=> Hexanoyl-[acp]. Hexanoyl-[acp] + NAD+ <=> trans-Hex-2-enoyl-[acp] + NADH + H+ (R04955, EC 1.3.1.9). Catalysed by enoyl-[acyl-carrier protein] reductase I: fabI; enoyl-[acyl-carrier protein] reductase II: QNK12_10475, QNK12_18810. Alternatively: Hexanoyl-[acp] + NADP+ <=> trans-Hex-2-enoyl-[acp] + NADPH + H+ (R04956, EC 1.3.1.10, 1.3.1.104). Catalysed by enoyl-[acyl-carrier protein] reductase I: fabI; enoyl-[acyl-carrier protein] reductase III: fabL.
Step 9: Hexanoyl-[acp] + Malonyl-[acyl-carrier protein] => 3-Oxooctanoyl-[acp]. Hexanoyl-[acp] + Malonyl-[acyl-carrier protein] <=> 3-Oxooctanoyl-[acp] + CO2 + Acyl-carrier protein (R04957, EC 2.3.1.179). Catalysed by 3-oxoacyl-[acyl-carrier-protein] synthase II: fabF.
Step 10: 3-Oxooctanoyl-[acp] <=> (3R)-3-Hydroxyoctanoyl-[acyl-carrier protein]. (3R)-3-Hydroxyoctanoyl-[acyl-carrier protein] + NADP+ <=> 3-Oxooctanoyl-[acp] + NADPH + H+ (R04536, EC 1.1.1.100). Catalysed by 3-oxoacyl-[acyl-carrier protein] reductase: QNK12_08140, fabG, QNK12_09250, QNK12_11745, QNK12_11905, QNK12_13965, QNK12_13970, QNK12_18735, QNK12_18830, QNK12_21225, QNK12_28800.
Step 11: (3R)-3-Hydroxyoctanoyl-[acyl-carrier protein] <=> trans-Oct-2-enoyl-[acp]. (3R)-3-Hydroxyoctanoyl-[acyl-carrier protein] <=> trans-Oct-2-enoyl-[acp] + H2O (R04537, EC 4.2.1.59). Catalysed by 3-hydroxyacyl-[acyl-carrier-protein] dehydratase: fabZ.
Step 12: trans-Oct-2-enoyl-[acp] <=> Octanoyl-[acp]. Octanoyl-[acp] + NAD+ <=> trans-Oct-2-enoyl-[acp] + NADH + H+ (R04958, EC 1.3.1.9). Catalysed by enoyl-[acyl-carrier protein] reductase I: fabI; enoyl-[acyl-carrier protein] reductase II: QNK12_10475, QNK12_18810. Alternatively: Octanoyl-[acp] + NADP+ <=> trans-Oct-2-enoyl-[acp] + NADPH + H+ (R04959, EC 1.3.1.10, 1.3.1.104). Catalysed by enoyl-[acyl-carrier protein] reductase I: fabI; enoyl-[acyl-carrier protein] reductase III: fabL.
Step 13: Octanoyl-[acp] + Malonyl-[acyl-carrier protein] => 3-Oxodecanoyl-[acp]. Octanoyl-[acp] + Malonyl-[acyl-carrier protein] <=> 3-Oxodecanoyl-[acp] + CO2 + Acyl-carrier protein (R04960, EC 2.3.1.179). Catalysed by 3-oxoacyl-[acyl-carrier-protein] synthase II: fabF.
Step 14: 3-Oxodecanoyl-[acp] <=> (3R)-3-Hydroxydecanoyl-[acyl-carrier protein]. (3R)-3-Hydroxydecanoyl-[acyl-carrier protein] + NADP+ <=> 3-Oxodecanoyl-[acp] + NADPH (R04534, EC 1.1.1.100). Catalysed by 3-oxoacyl-[acyl-carrier protein] reductase: QNK12_08140, fabG, QNK12_09250, QNK12_11745, QNK12_11905, QNK12_13965, QNK12_13970, QNK12_18735, QNK12_18830, QNK12_21225, QNK12_28800.
Step 15: (3R)-3-Hydroxydecanoyl-[acyl-carrier protein] <=> trans-Dec-2-enoyl-[acp]. (3R)-3-Hydroxydecanoyl-[acyl-carrier protein] <=> trans-Dec-2-enoyl-[acp] + H2O (R04535, EC 4.2.1.59). Catalysed by 3-hydroxyacyl-[acyl-carrier-protein] dehydratase: fabZ.
Step 16: trans-Dec-2-enoyl-[acp] <=> Decanoyl-[acp]. Decanoyl-[acp] + NAD+ <=> trans-Dec-2-enoyl-[acp] + NADH + H+ (R04961, EC 1.3.1.9). Catalysed by enoyl-[acyl-carrier protein] reductase I: fabI; enoyl-[acyl-carrier protein] reductase II: QNK12_10475, QNK12_18810. Alternatively: Decanoyl-[acp] + NADP+ <=> trans-Dec-2-enoyl-[acp] + NADPH + H+ (R04962, EC 1.3.1.10, 1.3.1.104). Catalysed by enoyl-[acyl-carrier protein] reductase I: fabI; enoyl-[acyl-carrier protein] reductase III: fabL.
Step 17: Decanoyl-[acp] + Malonyl-[acyl-carrier protein] => 3-Oxododecanoyl-[acp]. Decanoyl-[acp] + Malonyl-[acyl-carrier protein] <=> 3-Oxododecanoyl-[acp] + CO2 + Acyl-carrier protein (R04963, EC 2.3.1.179). Catalysed by 3-oxoacyl-[acyl-carrier-protein] synthase II: fabF.
Step 18: 3-Oxododecanoyl-[acp] <=> (3R)-3-Hydroxydodecanoyl-[acyl-carrier protein]. (3R)-3-Hydroxydodecanoyl-[acyl-carrier protein] + NADP+ <=> 3-Oxododecanoyl-[acp] + NADPH + H+ (R04964, EC 1.1.1.100). Catalysed by 3-oxoacyl-[acyl-carrier protein] reductase: QNK12_08140, fabG, QNK12_09250, QNK12_11745, QNK12_11905, QNK12_13965, QNK12_13970, QNK12_18735, QNK12_18830, QNK12_21225, QNK12_28800.
Step 19: (3R)-3-Hydroxydodecanoyl-[acyl-carrier protein] <=> trans-Dodec-2-enoyl-[acp]. (3R)-3-Hydroxydodecanoyl-[acyl-carrier protein] <=> trans-Dodec-2-enoyl-[acp] + H2O (R04965, EC 4.2.1.59). Catalysed by 3-hydroxyacyl-[acyl-carrier-protein] dehydratase: fabZ.
Step 20: trans-Dodec-2-enoyl-[acp] <=> Dodecanoyl-[acyl-carrier protein]. Dodecanoyl-[acyl-carrier protein] + NAD+ <=> trans-Dodec-2-enoyl-[acp] + NADH + H+ (R04724, EC 1.3.1.9). Catalysed by enoyl-[acyl-carrier protein] reductase I: fabI; enoyl-[acyl-carrier protein] reductase II: QNK12_10475, QNK12_18810. Alternatively: Dodecanoyl-[acyl-carrier protein] + NADP+ <=> trans-Dodec-2-enoyl-[acp] + NADPH + H+ (R04725, EC 1.3.1.10, 1.3.1.104). Catalysed by enoyl-[acyl-carrier protein] reductase I: fabI; enoyl-[acyl-carrier protein] reductase III: fabL.
Step 21: Dodecanoyl-[acyl-carrier protein] + Malonyl-[acyl-carrier protein] => 3-Oxotetradecanoyl-[acp]. Dodecanoyl-[acyl-carrier protein] + Malonyl-[acyl-carrier protein] <=> 3-Oxotetradecanoyl-[acp] + CO2 + Acyl-carrier protein (R04726, EC 2.3.1.179). Catalysed by 3-oxoacyl-[acyl-carrier-protein] synthase II: fabF.
Step 22: 3-Oxotetradecanoyl-[acp] <=> (3R)-3-Hydroxytetradecanoyl-[acyl-carrier protein]. (3R)-3-Hydroxytetradecanoyl-[acyl-carrier protein] + NADP+ <=> 3-Oxotetradecanoyl-[acp] + NADPH + H+ (R04566, EC 1.1.1.100). Catalysed by 3-oxoacyl-[acyl-carrier protein] reductase: QNK12_08140, fabG, QNK12_09250, QNK12_11745, QNK12_11905, QNK12_13965, QNK12_13970, QNK12_18735, QNK12_18830, QNK12_21225, QNK12_28800.
Step 23: (3R)-3-Hydroxytetradecanoyl-[acyl-carrier protein] <=> trans-Tetradec-2-enoyl-[acp]. (3R)-3-Hydroxytetradecanoyl-[acyl-carrier protein] <=> trans-Tetradec-2-enoyl-[acp] + H2O (R04568, EC 4.2.1.59). Catalysed by 3-hydroxyacyl-[acyl-carrier-protein] dehydratase: fabZ.
Step 24: trans-Tetradec-2-enoyl-[acp] <=> Tetradecanoyl-[acp]. Tetradecanoyl-[acp] + NAD+ <=> trans-Tetradec-2-enoyl-[acp] + NADH + H+ (R04966, EC 1.3.1.9). Catalysed by enoyl-[acyl-carrier protein] reductase I: fabI; enoyl-[acyl-carrier protein] reductase II: QNK12_10475, QNK12_18810. Alternatively: Tetradecanoyl-[acp] + NADP+ <=> trans-Tetradec-2-enoyl-[acp] + NADPH + H+ (R04967, EC 1.3.1.10, 1.3.1.104). Catalysed by enoyl-[acyl-carrier protein] reductase I: fabI; enoyl-[acyl-carrier protein] reductase III: fabL.
Step 25: Tetradecanoyl-[acp] + Malonyl-[acyl-carrier protein] => 3-Oxohexadecanoyl-[acp]. Tetradecanoyl-[acp] + Malonyl-[acyl-carrier protein] <=> 3-Oxohexadecanoyl-[acp] + CO2 + Acyl-carrier protein (R04968, EC 2.3.1.179). Catalysed by 3-oxoacyl-[acyl-carrier-protein] synthase II: fabF.
Step 26: 3-Oxohexadecanoyl-[acp] <=> (3R)-3-Hydroxypalmitoyl-[acyl-carrier protein]. (3R)-3-Hydroxypalmitoyl-[acyl-carrier protein] + NADP+ <=> 3-Oxohexadecanoyl-[acp] + NADPH + H+ (R04543, EC 1.1.1.100). Catalysed by 3-oxoacyl-[acyl-carrier protein] reductase: QNK12_08140, fabG, QNK12_09250, QNK12_11745, QNK12_11905, QNK12_13965, QNK12_13970, QNK12_18735, QNK12_18830, QNK12_21225, QNK12_28800.
Step 27: (3R)-3-Hydroxypalmitoyl-[acyl-carrier protein] <=> trans-Hexadec-2-enoyl-[acp]. (3R)-3-Hydroxypalmitoyl-[acyl-carrier protein] <=> trans-Hexadec-2-enoyl-[acp] + H2O (R04544, EC 4.2.1.59). Catalysed by 3-hydroxyacyl-[acyl-carrier-protein] dehydratase: fabZ.
Step 28: trans-Hexadec-2-enoyl-[acp] <=> Hexadecanoyl-[acp]. Hexadecanoyl-[acp] + NAD+ <=> trans-Hexadec-2-enoyl-[acp] + NADH + H+ (R04969, EC 1.3.1.9). Catalysed by enoyl-[acyl-carrier protein] reductase I: fabI; enoyl-[acyl-carrier protein] reductase II: QNK12_10475, QNK12_18810. Alternatively: Hexadecanoyl-[acp] + NADP+ <=> trans-Hexadec-2-enoyl-[acp] + NADPH + H+ (R04970, EC 1.3.1.10, 1.3.1.104). Catalysed by enoyl-[acyl-carrier protein] reductase I: fabI; enoyl-[acyl-carrier protein] reductase III: fabL.

Reaction sequence 2 (genes listed for only part of it):
Step 1: Acetyl-CoA <=> Malonyl-CoA. ATP + Acetyl-CoA + HCO3- <=> ADP + Orthophosphate + Malonyl-CoA (R00742, EC 6.4.1.2). Catalysed by acetyl-CoA carboxylase, biotin carboxylase subunit: QNK12_08560, accC (QNK12_10290), accC (QNK12_20640), accC (QNK12_22710), accC (QNK12_27185); acetyl-CoA carboxylase carboxyl transferase subunit alpha: accA (QNK12_24275); acetyl-CoA carboxylase carboxyl transferase subunit beta: accD (QNK12_24280); acetyl-CoA carboxylase biotin carboxyl carrier protein: QNK12_10295, accB (QNK12_20635), QNK12_20645, accB (QNK12_22715), accB (QNK12_27190).
Step 2: Malonyl-CoA => Malonyl-[acyl-carrier protein]. Malonyl-CoA + Acyl-carrier protein <=> CoA + Malonyl-[acyl-carrier protein] (R01626, EC 2.3.1.39). Catalysed by [acyl-carrier-protein] S-malonyltransferase: fabD (QNK12_08930).
Step 3: From the substrate of step 1: Acetyl-CoA => Acetyl-[acyl-carrier protein]. Reaction R01624.
Step 4: Acetyl-[acyl-carrier protein] + Malonyl-[acyl-carrier protein] => Acetoacetyl-[acp]. Reaction R04355 (fabF), as in step 1 of reaction sequence 1.
  Alternative to steps 3-4: Acetyl-CoA + Malonyl-[acyl-carrier protein] => Acetoacetyl-[acp]. Acetyl-CoA + Malonyl-[acyl-carrier protein] <=> Acetoacetyl-[acp] + CoA + CO2 (R10707, EC 2.3.1.180). Catalysed by 3-oxoacyl-[acyl-carrier-protein] synthase III: QNK12_06815.

Further reactions:
  Hexadecanoic acid => Palmitoyl-CoA. ATP + Hexadecanoic acid + CoA <=> AMP + Palmitoyl-CoA + Diphosphate (R01280, EC 6.2.1.3). Catalysed by long-chain-fatty-acid---CoA ligase: QNK12_06565, QNK12_11930, QNK12_19395, QNK12_20765, QNK12_24070.
  Acyl-[acyl-carrier protein] + Malonyl-[acyl-carrier protein] => 3-Oxoacyl-[acyl-carrier protein]. Acyl-[acyl-carrier protein] + Malonyl-[acyl-carrier protein] <=> 3-Oxoacyl-[acyl-carrier protein] + CO2 + Acyl-carrier protein (R02768, EC 2.3.1.179). Catalysed by 3-oxoacyl-[acyl-carrier-protein] synthase II: fabF.
  3-Oxoacyl-[acyl-carrier protein] <=> (3R)-3-Hydroxyacyl-[acyl-carrier protein]. (3R)-3-Hydroxyacyl-[acyl-carrier protein] + NADP+ <=> 3-Oxoacyl-[acyl-carrier protein] + NADPH + H+ (R02767, EC 1.1.1.100). Catalysed by 3-oxoacyl-[acyl-carrier protein] reductase: QNK12_08140, fabG, QNK12_09250, QNK12_11745, QNK12_11905, QNK12_13965, QNK12_13970, QNK12_18735, QNK12_18830, QNK12_21225, QNK12_28800.
  (3R)-3-Hydroxyacyl-[acyl-carrier protein] <=> trans-2,3-Dehydroacyl-[acyl-carrier protein]. (3R)-3-Hydroxyacyl-[acyl-carrier protein] <=> trans-2,3-Dehydroacyl-[acyl-carrier protein] + H2O (R10208, EC 4.2.1.59). Catalysed by 3-hydroxyacyl-[acyl-carrier-protein] dehydratase: fabZ.
  trans-2,3-Dehydroacyl-[acyl-carrier protein] <=> Acyl-[acyl-carrier protein]. Acyl-[acyl-carrier protein] + NAD+ <=> trans-2,3-Dehydroacyl-[acyl-carrier protein] + NADH + H+ (R01403, EC 1.3.1.9). Catalysed by enoyl-[acyl-carrier protein] reductase I: fabI; enoyl-[acyl-carrier protein] reductase II: QNK12_10475, QNK12_18810.
  trans-2,3-Dehydroacyl-[acyl-carrier protein] <=> Acyl-[acyl-carrier protein]. Acyl-[acyl-carrier protein] + NADP+ <=> trans-2,3-Dehydroacyl-[acyl-carrier protein] + NADPH + H+ (R01404, EC 1.3.1.10, 1.3.1.104). Catalysed by enoyl-[acyl-carrier protein] reductase I: fabI; enoyl-[acyl-carrier protein] reductase III: fabL.
  Hexadecanoyl-[acp] + Malonyl-[acyl-carrier protein] => 3-Oxostearoyl-[acp]. Hexadecanoyl-[acp] + Malonyl-[acyl-carrier protein] <=> 3-Oxostearoyl-[acp] + Acyl-carrier protein + CO2 (R07762, EC 2.3.1.179). Catalysed by 3-oxoacyl-[acyl-carrier-protein] synthase II: fabF.
  3-Oxostearoyl-[acp] <=> (3R)-3-Hydroxyoctadecanoyl-[acyl-carrier protein]. 3-Oxostearoyl-[acp] + NADPH + H+ <=> (3R)-3-Hydroxyoctadecanoyl-[acyl-carrier protein] + NADP+ (R07763, EC 1.1.1.100). Catalysed by 3-oxoacyl-[acyl-carrier protein] reductase: QNK12_08140, fabG, QNK12_09250, QNK12_11745, QNK12_11905, QNK12_13965, QNK12_13970, QNK12_18735, QNK12_18830, QNK12_21225, QNK12_28800.
  (3R)-3-Hydroxyoctadecanoyl-[acyl-carrier protein] <=> (2E)-Octadecenoyl-[acp]. (3R)-3-Hydroxyoctadecanoyl-[acyl-carrier protein] <=> (2E)-Octadecenoyl-[acp] + H2O (R07764, EC 2.3.1.-, 4.2.1.-). Catalysed by 3-hydroxyacyl-[acyl-carrier-protein] dehydratase: fabZ.
  (2E)-Octadecenoyl-[acp] <=> Octadecanoyl-[acyl-carrier protein]. (2E)-Octadecenoyl-[acp] + NADH + H+ <=> Octadecanoyl-[acyl-carrier protein] + NAD+ (R07765, EC 1.3.1.9). Catalysed by enoyl-[acyl-carrier protein] reductase I: fabI; enoyl-[acyl-carrier protein] reductase II: QNK12_10475, QNK12_18810.
  Long-chain fatty acid => Long-chain acyl-CoA. ATP + Long-chain fatty acid + CoA <=> AMP + Diphosphate + Long-chain acyl-CoA (R00390, EC 6.2.1.3). Catalysed by long-chain-fatty-acid---CoA ligase: QNK12_06565, QNK12_11930, QNK12_19395, QNK12_20765, QNK12_24070.

This pathway is Fatty acid biosynthesis - Neobacillus cucumis.
KEGG pathway ncm00061
Class: Metabolism > Lipid metabolism

Modules complete in this genome:
  beta-Oxidation, acyl-CoA synthesis (M00086)
  Fatty acid biosynthesis, initiation (M00082)
  Fatty acid biosynthesis, elongation (M00083)
